Carbohydrate-active enzymes of one genome, by CAZy family (locus or protein name [GenBank protein]).
Glycoside Hydrolases (GH) in 144 proteins; GlycosylTransferases (GT) in 46 proteins; Polysaccharide Lyases (PL) in 18 proteins; Carbohydrate Esterases (CE) in 17 proteins; Carbohydrate-Binding Modules (CBM) in 26 proteins

GH2
  N6H14_28100 (fragment) [WJH33820.1]
  N6H14_16090 (fragment) [WJH37055.1]
  N6H14_26290 [WJH33516.1]
  N6H14_20555 [WJH32681.1]
  N6H14_16085 (fragment) [WJH37379.1]
  N6H14_01125 [WJH34822.1]
  N6H14_26600 [WJH37497.1]
  N6H14_06975 [WJH35702.1]
GH3
  N6H14_04395 [WJH37266.1]
  N6H14_18950 (NagZ) [WJH32454.1]
  N6H14_18305 (fragment) [WJH32356.1]
  N6H14_18300 (fragment) [WJH32355.1]
GH4
  N6H14_17495 [WJH32231.1]
GH5
  N6H14_27900 (fragment) [WJH33784.1]
GH13
  N6H14_15875 (PulA) (fragment) [WJH37376.1]
GH16
  N6H14_26625 (fragment) [WJH33573.1]
GH18
  N6H14_25390 (fragment) [WJH33370.1]
  N6H14_16590 [WJH37142.1]
GH20
  N6H14_20830 [WJH32718.1]
  N6H14_15735 [WJH36999.1]
GH23
  N6H14_00060 [WJH34667.1]
GH25
  N6H14_25345 [WJH33363.1]
GH26
  N6H14_30045 (fragment) [WJH34133.1]
  N6H14_30050 (fragment) [WJH34134.1]
GH27
  N6H14_05380 (fragment) [WJH35462.1]
GH28
  N6H14_28340 (fragment) [WJH33861.1]
  N6H14_28335 (fragment) [WJH33860.1]
GH29
  N6H14_26605 [WJH33569.1]
  N6H14_04025 [WJH35244.1]
  N6H14_20160 [WJH32621.1]
  N6H14_04965 [WJH35393.1]
  N6H14_28050 [WJH33812.1]
  N6H14_18560 [WJH32391.1]
GH31
  N6H14_18545 [WJH32388.1]
GH32
  N6H14_04340 (fragment) [WJH35294.1]
  N6H14_04345 (fragment) [WJH35295.1]
  N6H14_04365 [WJH35299.1]
GH33
  N6H14_20245 [WJH32631.1]
  N6H14_13825 (fragment) [WJH37355.1]
  N6H14_28260 (fragment) [WJH37518.1]
  N6H14_20675 (fragment) [WJH37421.1]
  N6H14_28265 (fragment) [WJH33846.1]
  N6H14_26355 [WJH33522.1]
  N6H14_09110 [WJH36023.1]
  N6H14_09105 [WJH36022.1]
GH36
  N6H14_04640 [WJH35338.1]
  N6H14_28950 [WJH33962.1]
  N6H14_04795 (fragment) [WJH35365.1]
  N6H14_14970 (fragment) [WJH36882.1]
  N6H14_20300 [WJH32639.1]
GH38
  N6H14_29380 (fragment) [WJH34031.1]
  N6H14_32215 (fragment) [WJH34435.1]
  N6H14_32200 (fragment) [WJH34432.1]
  N6H14_25535 (fragment) [WJH37490.1]
  N6H14_27705 (fragment) [WJH33757.1]
  N6H14_29375 (fragment) [WJH34030.1]
  N6H14_29330 (fragment) [WJH37529.1]
  N6H14_27715 (fragment) [WJH33758.1]
  N6H14_27710 (fragment) [WJH37506.1]
  N6H14_29340 (fragment) [WJH37530.1]
  N6H14_32210 (fragment) [WJH34434.1]
GH42
  N6H14_23795 [WJH33153.1]
GH43
  N6H14_20560 [WJH32682.1]
  N6H14_20545 [WJH32679.1]
  N6H14_08655 (fragment) [WJH35955.1]
  N6H14_06995 [WJH35705.1]
  N6H14_08660 (fragment) [WJH35956.1]
  N6H14_02110 [WJH34961.1]
GH43+CBM35
  N6H14_20590 [WJH32686.1]
GH43+GH43
  N6H14_26235 [WJH33507.1]
GH50
  N6H14_21400 (fragment) [WJH32810.1]
GH50+CBMnc
  N6H14_21405 (fragment) [WJH32811.1]
GH51
  N6H14_20540 [WJH32678.1]
  N6H14_16950 [WJH37185.1]
GH78
  N6H14_28030 [WJH33808.1]
  N6H14_25635 (fragment) [WJH33405.1]
  N6H14_25640 (fragment) [WJH33406.1]
  N6H14_08870 [WJH35990.1]
  N6H14_20315 [WJH32641.1]
  N6H14_20870 [WJH32724.1]
  N6H14_28410 (fragment) [WJH37520.1]
  N6H14_28415 (fragment) [WJH33874.1]
  N6H14_20890 (fragment) [WJH32727.1]
GH88
  N6H14_01655 [WJH34901.1]
  N6H14_29040 [WJH33977.1]
  N6H14_27995 [WJH33801.1]
  N6H14_21090 [WJH37427.1]
GH93
  N6H14_06965 [WJH35701.1]
GH95
  N6H14_26400 (fragment) [WJH33530.1]
  N6H14_28075 [WJH33817.1]
  N6H14_23800 [WJH33154.1]
  N6H14_23645 [WJH33132.1]
  N6H14_26395 (fragment) [WJH33529.1]
  N6H14_26520 (fragment) [WJH33554.1]
  N6H14_12240 (fragment) [WJH36461.1]
GH97
  N6H14_27115 (fragment) [WJH33649.1]
  N6H14_27110 (fragment) [WJH37503.1]
GH105
  N6H14_05520 (fragment) [WJH35485.1]
  N6H14_05525 (fragment) [WJH35486.1]
  N6H14_25555 [WJH33390.1]
  N6H14_21895 [WJH32893.1]
  N6H14_31865 [WJH34384.1]
  N6H14_20610 [WJH32688.1]
  N6H14_26250 [WJH33509.1]
  N6H14_31800 [WJH34378.1]
  N6H14_20825 (fragment) [WJH37423.1]
  N6H14_18005 (fragment) [WJH32306.1]
GH106
  N6H14_26495 [WJH33549.1]
  N6H14_28370 [WJH33867.1]
  N6H14_23650 (fragment) [WJH33133.1]
  N6H14_25990 [WJH33463.1]
GH117
  N6H14_26575 (fragment) [WJH33564.1]
  N6H14_26485 [WJH33547.1]
  N6H14_18535 (fragment) [WJH32386.1]
GH123
  N6H14_27435 (fragment) [WJH33708.1]
  N6H14_22330 (fragment) [WJH32957.1]
  N6H14_27445 (fragment) [WJH33710.1]
  N6H14_29095 [WJH33986.1]
  N6H14_27365 (fragment) [WJH33694.1]
GH130
  N6H14_21110 (fragment) [WJH32761.1]
GH137
  N6H14_23665 [WJH33136.1]
GH138
  N6H14_28325 (fragment) [WJH33858.1]
  N6H14_28060 [WJH33814.1]
  N6H14_28320 (fragment) [WJH33857.1]
GH141
  N6H14_05505 [WJH35482.1]
GH143
  N6H14_28355 (fragment) [WJH33864.1]
  N6H14_28360 (fragment) [WJH33865.1]
GH151
  N6H14_17800 (fragment) [WJH37391.1]
  N6H14_17795 (fragment) [WJH32276.1]
GH159
  N6H14_00785 [WJH34778.1]
GH165
  N6H14_21585 [WJH32844.1]
GH172
  N6H14_32110 [WJH34416.1]
GHnc
  N6H14_19455 [WJH32527.1]
  N6H14_21015 (fragment) [WJH32745.1]
  N6H14_21515 (fragment) [WJH32831.1]
  N6H14_27625 [WJH33743.1]
  N6H14_21710 (fragment) [WJH32866.1]
  N6H14_21520 (fragment) [WJH32832.1]
  N6H14_28175 [WJH33832.1]
  N6H14_20105 (fragment) [WJH37415.1]
  N6H14_21705 (fragment) [WJH32865.1]
  N6H14_02505 [WJH35020.1]
GT2
  N6H14_04590 (fragment) [WJH35329.1]
  N6H14_27100 [WJH33647.1]
  N6H14_06195 [WJH35591.1]
  N6H14_03475 [WJH35163.1]
  N6H14_00955 (fragment) [WJH34803.1]
  N6H14_23500 [WJH33107.1]
  N6H14_00960 (fragment) [WJH34804.1]
  N6H14_07860 [WJH35827.1]
  N6H14_01020 [WJH34812.1]
  N6H14_06695 [WJH35662.1]
  N6H14_18910 [WJH32448.1]
  N6H14_19060 (fragment) [WJH32473.1]
  N6H14_18020 [WJH32309.1]
  N6H14_18050 [WJH32314.1]
  N6H14_19045 (fragment) [WJH32470.1]
  N6H14_17985 [WJH32304.1]
  N6H14_19055 (fragment) [WJH32472.1]
  N6H14_18060 [WJH32315.1]
  N6H14_19050 (fragment) [WJH32471.1]
  N6H14_18905 [WJH32447.1]
GT4
  N6H14_06060 [WJH35571.1]
  N6H14_06080 [WJH35575.1]
  N6H14_02465 (PelF) (fragment) [WJH35013.1]
  N6H14_17000 [WJH37192.1]
  N6H14_06070 [WJH35573.1]
  N6H14_17005 (fragment) [WJH37193.1]
  N6H14_30365 (BshA) [WJH34178.1]
  N6H14_29180 (fragment) [WJH33999.1]
  N6H14_18045 [WJH32313.1]
  N6H14_18000 [WJH32305.1]
  N6H14_19070 (fragment) [WJH32474.1]
  N6H14_19075 (fragment) [WJH32475.1]
GT26
  N6H14_10915 [WJH36295.1]
GT28
  N6H14_03860 (fragment) [WJH35219.1]
  N6H14_24300 [WJH33227.1]
  N6H14_03855 (fragment) [WJH35218.1]
GT35
  N6H14_17360 (GlgP) (fragment) [WJH37388.1]
  N6H14_17355 (fragment) [WJH32207.1]
  N6H14_17365 (fragment) [WJH32208.1]
GT39
  N6H14_01630 [WJH34896.1]
GT51
  N6H14_24030 [WJH33185.1]
  N6H14_07965 (fragment) [WJH35847.1]
  N6H14_16830 [WJH37166.1]
  N6H14_29785 (fragment) [WJH34093.1]
GT119
  N6H14_23280 (SpovE) [WJH33087.1]
  N6H14_19595 [WJH32547.1]
PL1
  N6H14_10000 [WJH36164.1]
  N6H14_21845 (fragment) [WJH32885.1]
PL2
  N6H14_28305 (fragment) [WJH33854.1]
  N6H14_28310 (fragment) [WJH33855.1]
PL8
  N6H14_27310 (fragment) [WJH33685.1]
  N6H14_21115 [WJH32762.1]
PL9+CBM32
  N6H14_01165 [WJH34829.1]
PL10
  N6H14_20820 (PelA) [WJH32717.1]
PL17
  N6H14_14945 (fragment) [WJH36878.1]
  N6H14_00235 (fragment) [WJH37214.1]
PL22
  N6H14_21920 [WJH32897.1]
PL33
  N6H14_04945 (fragment) [WJH35390.1]
PL38
  N6H14_12255 (fragment) [WJH36463.1]
PLnc
  N6H14_02375 [WJH34999.1]
  N6H14_21230 [WJH32784.1]
  N6H14_28940 [WJH33960.1]
CE4
  N6H14_16890 [WJH37176.1]
  N6H14_33315 [WJH34592.1]
  N6H14_30710 [WJH34224.1]
  N6H14_25400 (fragment) [WJH37486.1]
  N6H14_24835 [WJH33299.1]
  N6H14_03865 (fragment) [WJH35220.1]
  N6H14_14335 [WJH36771.1]
CE7
  N6H14_14325 [WJH36769.1]
  N6H14_20100 [WJH32610.1]
CE8
  N6H14_28135 [WJH33827.1]
CE9
  N6H14_16040 (fragment) [WJH37047.1]
  N6H14_21750 (fragment) [WJH37434.1]
  N6H14_28705 (fragment) [WJH33920.1]
  N6H14_16045 (fragment) [WJH37048.1]
  N6H14_21755 (fragment) [WJH37435.1]
  N6H14_18325 (NagA) [WJH32357.1]
CE14
  N6H14_21455 [WJH32821.1]
CBM6
  N6H14_20580 (fragment) [WJH32685.1]
  N6H14_20575 [WJH32684.1]
  N6H14_20565 [WJH32683.1]
CBM22
  N6H14_26130 (fragment) [WJH33488.1]
  N6H14_20375 [WJH32652.1]
CBM32
  N6H14_27430 [WJH33707.1]
  N6H14_08950 [WJH36003.1]
  N6H14_29045 [WJH33978.1]
  N6H14_30185 [WJH34154.1]
CBM32+GH16+CBM61
  N6H14_26590 [WJH33567.1]
CBM47
  N6H14_18585 (fragment) [WJH32395.1]
CBM48
  N6H14_15870 [WJH37025.1]
CBM50
  N6H14_00370 [WJH34714.1]
  N6H14_10265 [WJH36204.1]
  N6H14_15910 [WJH37029.1]
CBM50+CBM50
  N6H14_19685 [WJH32557.1]
  N6H14_25405 [WJH33372.1]
CBM67+GH78
  N6H14_00175 [WJH34685.1]
CBM70+PL35
  N6H14_29050 (fragment) [WJH33979.1]
CBM70+PL8
  N6H14_27315 (fragment) [WJH33686.1]
CBM96
  N6H14_05820 [WJH35531.1]
CBM96+CBM96
  N6H14_21510 (fragment) [WJH32830.1]

Together, these records describe Paenibacillus sp. CC-CFT747.